One subsystem of Gut microbiome atlas model msp_1472c, a genome-scale metabolic model of unclassified Paraeggerthella (metagenomic species pangenome msp_1472c): 8 reactions.
The model file names no subsystems; reactions are grouped by the subsystem or pathway that their identifiers have in BiGG, VMH, KEGG or MetaCyc, so a group may be only a fragment of its pathway.

- H2O + O2 + Tyramine → NH3 + H2O2 + 4-Hydroxyphenylacetaldehyde in the cytosol. Tyramine:oxygen oxidoreductase(deaminating)(flavin-containing) (EC 1.4.3.4, 1.4.3.6, 1.4.99.4, 1.4.3.21), no gene assigned.
- H2O + O2 + Arterenol → NH3 + H2O2 + 3,4-Dihydroxymandelaldehyde in the cytosol. 4-[(1R)-2-Amino-1-hydroxyethyl]-1,2-benzenediol:oxygen (EC 1.4.3.4), no gene assigned.
- ATP + CoA + H+ + 4-Hydroxyphenylacetate → PPi + AMP + 4-Hydroxyphenylacetyl-CoA in the cytosol. 4-Hydroxyphenylacetate:CoA ligase (AMP-forming) (EC 6.2.1.30, 6.2.1.-), no gene assigned.
- H2O + O2 + L-Adrenaline → H2O2 + Methanamine + 3,4-Dihydroxymandelaldehyde in the cytosol. 4-[(1R)-1-Hydroxy-2-(methylamino)ethyl]-1,2-benzenediol:oxygen (EC 1.4.3.4), no gene assigned.
- H2O + O2 + Dopamine → NH3 + H2O2 + Protocatechuatealdehyde in the cytosol. 4-(2-Aminoethyl)-1,2-benzenediol:oxygen (EC 1.4.3.4, 1.4.3.6, 1.4.99.4, 1.4.3.21), no gene assigned.
- H2O + O2 + 3-Methoxytyramine → NH3 + H2O2 + 3-Methoxy-4-hydroxyphenylacetaldehyde in the cytosol. 3-Methoxytyramine:oxygen oxidoreductase (deaminating) (EC 1.4.3.4), no gene assigned.
- H2O + O2 + L-Normetanephrine → NH3 + H2O2 + 3-Methoxy-4-hydroxyphenylglycolaldehyde in the cytosol. L-Normetanephrine:oxygen oxidoreductase (deaminating) (EC 1.4.3.4), no gene assigned.
- H2O + O2 + L-Metanephrine → H2O2 + Methanamine + 3-Methoxy-4-hydroxyphenylglycolaldehyde in the cytosol. L-Metanephrine:oxygen oxidoreductase (deaminating) (EC 1.4.3.4), no gene assigned.

Subsystem: Tyrosine metabolism